A KEGG organism pathway
Organism: Candidatus Ornithobacterium hominis (Prokaryotes > Bacteria > Bacteroidota > Ornithobacterium)
The steps and any description are KEGG's general ones. This genome's genes are matched to them by orthology.
Only part of this genome's gene assignments is listed here.

## Genes
dnaK (MSHRCOH1_07170): molecular chaperone DnaK [K04043]
groL (MSHRCOH1_07565): chaperonin GroEL [K04077; EC 5.6.1.7]

Name of this pathway: Integrated stress response (ISR) signaling pathway - Candidatus Ornithobacterium hominis
KEGG pathway ohm04156
Class: Cellular Processes > Cell growth and death
